Cofactor and Prosthetic Group Biosynthesis in Kroppenstedtia eburnea DSM 45196
Subsystem of EMBL GEMs Kroppenstedtia eburnea DSM 45196, a genome-scale metabolic model of Kroppenstedtia eburnea DSM 45196. It holds 99 reactions and 96 genes.
The model file names no subsystems; reactions are grouped by the subsystem or pathway that their identifiers have in BiGG, VMH, KEGG or MetaCyc, so a group may be only a fragment of its pathway.

1. Acyl-carrier protein synthase, EC 2.7.8.7
   Apoprotein + CoA -> Acyl carrier protein + H+ + Adenosine 3',5'-bisphosphate  (cytosol)
   Genes: WP_009711009.1 or WP_009711105.1

2. 4-aminobenzoate synthase, EC 4.1.3.38
   4-amino-4-deoxychorismate -> 4-Aminobenzoate + H+ + Pyruvate  (cytosol)
   Genes: WP_009709656.1

3. Dihydropteroate synthase, EC 2.5.1.15
   4-Aminobenzoate + 6-hydroxymethyl-dihydropterin pyrophosphate -> Dihydropteroate + Diphosphate  (cytosol)
   Genes: WP_076525253.1

4. Dihydrofolate synthase, EC 6.3.2.17
   ATP + Dihydropteroate + L-Glutamate -> ADP + 7,8-Dihydrofolate + H+ + Phosphate  (cytosol)
   Genes: WP_076524807.1

5. Dihydrofolate reductase, EC 1.5.1.3
   7,8-Dihydrofolate + H+ + NADPH <-> NADP+ + 5,6,7,8-Tetrahydrofolate  (cytosol)
   Genes: WP_076524089.1

6. 1-deoxy-D-xylulose 5-phosphate synthase, EC 2.2.1.7
   Glyceraldehyde 3-phosphate + H+ + Pyruvate -> CO2 + 1-deoxy-D-xylulose 5-phosphate  (cytosol)
   Genes: WP_076522766.1

7. 1-deoxy-D-xylulose reductoisomerase, EC 1.1.1.267
   1-deoxy-D-xylulose 5-phosphate + H+ + NADPH -> 2-C-methyl-D-erythritol 4-phosphate + NADP+  (cytosol)
   Genes: WP_009708777.1

8. 2-C-methyl-D-erythritol 4-phosphate cytidylyltransferase, EC 2.7.7.60
   2-C-methyl-D-erythritol 4-phosphate + CTP + H+ -> 4-(cytidine 5'-diphospho)-2-C-methyl-D-erythritol + Diphosphate  (cytosol)
   Genes: WP_009708619.1 or WP_040387580.1

9. 4-(cytidine 5'-diphospho)-2-C-methyl-D-erythritol kinase, EC 2.7.1.148
   4-(cytidine 5'-diphospho)-2-C-methyl-D-erythritol + ATP -> 2-phospho-4-(cytidine 5'-diphospho)-2-C-methyl-D-erythritol + ADP + H+  (cytosol)
   Genes: WP_009710750.1

10. 2-C-methyl-D-erythritol 2,4-cyclodiphosphate synthase, EC 4.6.1.12
   2-phospho-4-(cytidine 5'-diphospho)-2-C-methyl-D-erythritol -> 2-C-methyl-D-erythritol 2,4-cyclodiphosphate + CMP  (cytosol)
   Genes: WP_009710871.1

11. 2C-methyl-D-erythritol 2,4 cyclodiphosphate dehydratase
   2-C-methyl-D-erythritol 2,4-cyclodiphosphate + NADH -> 1-hydroxy-2-methyl-2-(E)-butenyl 4-diphosphate + H2O + NAD+  (cytosol)
   Genes: WP_076523411.1

12. 1-hydroxy-2-methyl-2-(E)-butenyl 4-diphosphate reductase (dmpp), EC 1.17.1.2
   H+ + 1-hydroxy-2-methyl-2-(E)-butenyl 4-diphosphate + NADH -> Dimethylallyl diphosphate + H2O + NAD+  (cytosol)
   Genes: WP_040387145.1 or WP_040387456.1

13. Dimethylallyltranstransferase, EC 2.5.1.1
   Dimethylallyl diphosphate + Isopentenyl diphosphate -> Geranyl diphosphate + Diphosphate  (cytosol)
   Genes: WP_076522764.1

14. Geranyltranstransferase, EC 2.5.1.10
   Geranyl diphosphate + Isopentenyl diphosphate -> Farnesyl diphosphate + Diphosphate  (cytosol)
   Genes: WP_076522764.1

15. Octaprenyl pyrophosphate synthase, EC 2.5.1.90
   Farnesyl diphosphate + 5 Isopentenyl diphosphate -> All-trans-Octaprenyl diphosphate + 5 Diphosphate  (cytosol)

16. 1,4-dihydroxy-2-naphthoate octaprenyltransferase
   1,4-Dihydroxy-2-naphthoate + All-trans-Octaprenyl diphosphate -> 2-Demethylmenaquinone 8 + CO2 + H+ + Diphosphate  (cytosol)

17. S-adenosylmethione:2-demethylmenaquinone methyltransferase
   2-Demethylmenaquinone 8 + S-Adenosyl-L-methionine -> S-Adenosyl-L-homocysteine + H+ + Menaquinone 8  (cytosol)
   Genes: WP_009708743.1 or WP_009711235.1 or WP_076525498.1

18. 1-hydroxy-2-methyl-2-(E)-butenyl 4-diphosphate reductase (ipdp), EC 1.17.1.2
   H+ + 1-hydroxy-2-methyl-2-(E)-butenyl 4-diphosphate + NADH -> H2O + Isopentenyl diphosphate + NAD+  (cytosol)
   Genes: WP_040387145.1 or WP_040387456.1

19. Pyridoxine 5'-phosphate synthase
   1-deoxy-D-xylulose 5-phosphate + NAD+ + O-Phospho-4-hydroxy-L-threonine -> CO2 + H+ + 2 H2O + NADH + Pyridoxine 5'-phosphate + Phosphate  (cytosol)
   Genes: WP_076525816.1

20. Pyridoxine 5'-phosphate oxidase, EC 1.4.3.5
   O2 + Pyridoxine 5'-phosphate -> Hydrogen peroxide + Pyridoxal 5'-phosphate  (cytosol)
   Genes: WP_076525978.1

21. D-alanine transaminase
   D-Alanine + Pyridoxal 5'-phosphate -> Pyridoxamine 5'-phosphate + Pyruvate  (cytosol)

22. Hypothetical enyme, EC 3.1.3.74
   H2O + Pyridoxamine 5'-phosphate -> Phosphate + Pyridoxamine  (cytosol)
   Genes: WP_076523380.1

23. Pyridoxamine kinase, EC 2.7.1.35
   ATP + Pyridoxamine -> ADP + H+ + Pyridoxamine 5'-phosphate  (cytosol)

24. Pyridoxamine 5'-phosphate oxidase, EC 1.4.3.5
   H2O + O2 + Pyridoxamine 5'-phosphate -> Hydrogen peroxide + Ammonium + Pyridoxal 5'-phosphate  (cytosol)
   Genes: WP_076525978.1

25. Pyridoxal 5-phosphate phosphatase, EC 3.1.3.74
   H2O + Pyridoxal 5'-phosphate -> Phosphate + Pyridoxal  (cytosol)
   Genes: WP_076523380.1 or WP_084190057.1

26. Pyridoxal kinase, EC 2.7.1.35
   ATP + Pyridoxal -> ADP + H+ + Pyridoxal 5'-phosphate  (cytosol)

27. Pyridoxine 5-phosphate phosphatase, EC 3.1.3.74
   H2O + Pyridoxine 5'-phosphate -> Phosphate + Pyridoxine  (cytosol)
   Genes: WP_076523380.1

28. Thiazole phosphate synthesis
   ATP + Dehydroglycine + 1-deoxy-D-xylulose 5-phosphate + H+ + IscS with bound sulfur + NADPH -> 4-Methyl-5-(2-phosphoethyl)-thiazole + AMP + CO2 + 2 H2O + IscS sulfur acceptor protein + NADP+ + Diphosphate  (cytosol)
   Genes: (WP_009709366.1 and WP_009709675.1 and WP_076525954.1 and WP_084190210.1) or (WP_009709366.1 and WP_076525954.1 and WP_076526489.1 and WP_084190210.1)

29. Thiamine-phosphate diphosphorylase, EC 2.5.1.3
   2-Methyl-4-amino-5-hydroxymethylpyrimidine diphosphate + 4-Methyl-5-(2-phosphoethyl)-thiazole + H+ -> Diphosphate + Thiamin monophosphate  (cytosol)
   Genes: WP_040387068.1

30. Thiamine-phosphate kinase, EC 2.7.4.16
   ATP + Thiamin monophosphate -> ADP + Thiamine diphosphate  (cytosol)

31. ISC Cysteine desulfuration
   L-Cysteine + IscS sulfur acceptor protein -> L-Alanine + IscS with bound sulfur  (cytosol)
   Genes: WP_009709675.1 or WP_009710010.1 or WP_076526489.1

32. S-adenosylmethione:2-demthylmenaquinole methyltransferase (menaquinone 8), EC 2.1.1.163
   2-Demethylmenaquinol 8 + S-Adenosyl-L-methionine -> S-Adenosyl-L-homocysteine + H+ + Menaquinol 8  (cytosol)
   Genes: WP_076524051.1 or WP_076525498.1

33. 4-amino-2-methyl-5-phosphomethylpyrimidine synthetase
   5-amino-1-(5-phospho-D-ribosyl)imidazole + H2O + NAD+ -> 4-Amino-2-methyl-5-phosphomethylpyrimidine + 2 Formate + 3 H+ + NADH  (cytosol)
   Genes: WP_076526345.1

34. Phosphomethylpyrimidine kinase, EC 2.7.4.7
   4-Amino-2-methyl-5-phosphomethylpyrimidine + ATP -> 2-Methyl-4-amino-5-hydroxymethylpyrimidine diphosphate + ADP  (cytosol)
   Genes: WP_009708076.1 or WP_009711295.1

35. Aspartate 1-decarboxylase, EC 4.1.1.15
   L-Aspartate + H+ -> Beta-Alanine + CO2  (cytosol)
   Genes: WP_009708572.1 or WP_009710174.1

36. Pantothenate synthase, EC 6.3.2.1
   Beta-Alanine + ATP + (R)-Pantoate -> AMP + H+ + (R)-Pantothenate + Diphosphate  (cytosol)
   Genes: WP_040387155.1

37. Pantothenate kinase, EC 2.7.1.33
   ATP + (R)-Pantothenate -> D-4'-Phosphopantothenate + ADP + H+  (cytosol)
   Genes: WP_009711592.1 or WP_040387566.1

38. L-aspartate oxidase, EC 1.4.3.16
   L-Aspartate + O2 -> H+ + Hydrogen peroxide + Iminoaspartate  (cytosol)

39. Quinolinate synthase, EC 2.5.1.72
   Dihydroxyacetone phosphate + Iminoaspartate -> 2 H2O + Phosphate + Quinolinate  (cytosol)
   Genes: WP_076525434.1

40. Nicotinate-nucleotide diphosphorylase (carboxylating), EC 2.4.2.19
   2 H+ + 5-Phospho-alpha-D-ribose 1-diphosphate + Quinolinate -> CO2 + Nicotinate D-ribonucleotide + Diphosphate  (cytosol)
   Genes: WP_009710008.1

41. 3,4-Dihydroxy-2-butanone-4-phosphate synthase, EC 4.1.99.12
   D-Ribulose 5-phosphate -> 3,4-dihydroxy-2-butanone 4-phosphate + Formate + H+  (cytosol)
   Genes: WP_076522837.1

42. Riboflavin synthase, EC 2.5.1.78
   4-(1-D-Ribitylamino)-5-aminouracil + 3,4-dihydroxy-2-butanone 4-phosphate -> 6,7-Dimethyl-8-(1-D-ribityl)lumazine + 2 H2O + Phosphate  (cytosol)
   Genes: WP_040387874.1 or (WP_009708447.1 and WP_040387874.1)

43. Riboflavin synthase, EC 2.5.1.9
   2 6,7-Dimethyl-8-(1-D-ribityl)lumazine -> 4-(1-D-Ribitylamino)-5-aminouracil + Riboflavin  (cytosol)
   Genes: WP_040387874.1 or (WP_009708447.1 and WP_040387874.1)

44. Riboflavin kinase, EC 2.7.1.26
   ATP + Riboflavin -> ADP + FMN + H+  (cytosol)
   Genes: WP_009708764.1

45. FMN adenylyltransferase, EC 2.7.7.2
   ATP + FMN + H+ -> FAD + Diphosphate  (cytosol)
   Genes: WP_009708764.1

46. FMN reductase, EC 1.5.1.42
   FMN + H+ + NADH -> Reduced FMN + NAD+  (cytosol)
   Genes: WP_076524696.1 or WP_076524946.1

47. FMN reductase, EC 1.5.1.39
   FMN + H+ + NADPH -> Reduced FMN + NADP+  (cytosol)
   Genes: WP_076524946.1

48. Erythrose 4-phosphate dehydrogenase, EC 1.2.1.72
   D-Erythrose 4-phosphate + H2O + NAD+ <-> 4-Phospho-D-erythronate + 2 H+ + NADH  (cytosol)
   Genes: WP_076523884.1

49. Erythronate 4-phosphate (4per) dehydrogenase, EC 1.1.1.290
   4-Phospho-D-erythronate + NAD+ <-> H+ + NADH + 2-Oxo-3-hydroxy-4-phosphobutanoate  (cytosol)

50. O-Phospho-4-hydroxy-L-threonine:2-oxoglutarate aminotransferase, EC 2.6.1.52
   L-Glutamate + 2-Oxo-3-hydroxy-4-phosphobutanoate <-> 2-Oxoglutarate + O-Phospho-4-hydroxy-L-threonine  (cytosol)

51. Glutathione oxidoreductase, EC 1.8.1.7
   Oxidized glutathione + H+ + NADPH <-> 2 Reduced glutathione + NADP+  (cytosol)

52. Glutathione hydralase (periplasmic), EC 3.4.19, 3.4.19.13
   Reduced glutathione + H2O -> Cys-Gly + L-Glutamate  (periplasm)

53. GTP cyclohydrolase I, EC 3.5.4.16
   GTP + H2O -> 2-Amino-4-hydroxy-6-(erythro-1,2,3-trihydroxypropyl)dihydropteridine triphosphate + Formate + H+  (cytosol)
   Genes: WP_009709330.1 or WP_076522870.1

54. Dihydroneopterin triphosphate pyrophosphatase, EC 3.6.1.67
   2-Amino-4-hydroxy-6-(erythro-1,2,3-trihydroxypropyl)dihydropteridine triphosphate + H2O -> Dihydroneopterin monophosphate + H+ + Diphosphate  (cytosol)
   Genes: WP_076524270.1 or WP_076524470.1 or WP_076525148.1 or WP_084190215.1

55. Dihydroneopterin monophosphate dephosphorylase, EC 3.6.1.-
   Dihydroneopterin monophosphate + H2O -> Dihydroneopterin + Phosphate  (cytosol)
   Genes: WP_076524470.1 or WP_076525148.1

56. Dihydroneopterin aldolase reversible, EC 4.1.2.25
   Dihydroneopterin <-> 6-hydroxymethyl dihydropterin + Glycolaldehyde  (cytosol)
   Genes: WP_076523729.1

57. 6-hydroxymethyl-dihydropterin pyrophosphokinase, EC 2.7.6.3
   6-hydroxymethyl dihydropterin + ATP -> 6-hydroxymethyl-dihydropterin pyrophosphate + AMP + H+  (cytosol)
   Genes: WP_076525407.1

58. GTP cyclohydrolase II (25drapp), EC 3.5.4.25
   GTP + 3 H2O -> 2,5-Diamino-6-(ribosylamino)-4-(3H)-pyrimidinone 5'-phosphate + Formate + 2 H+ + Diphosphate  (cytosol)

59. Diaminohydroxyphosphoribosylaminopryrimidine deaminase (25drapp), EC 3.5.4.26
   2,5-Diamino-6-(ribosylamino)-4-(3H)-pyrimidinone 5'-phosphate + H+ + H2O -> 5-Amino-6-(5'-phosphoribosylamino)uracil + Ammonium  (cytosol)
   Genes: WP_009708446.1

60. 5-amino-6-(5-phosphoribosylamino)uracil reductase, EC 1.1.1.193
   5-Amino-6-(5'-phosphoribosylamino)uracil + H+ + NADPH -> 5-Amino-6-(5'-phosphoribitylamino)uracil + NADP+  (cytosol)
   Genes: WP_009708446.1

61. Pyrimidine phosphatase, EC 3.1.3.-
   5-Amino-6-(5'-phosphoribitylamino)uracil + H2O -> 4-(1-D-Ribitylamino)-5-aminouracil + Phosphate  (cytosol)

62. GTP diphosphokinase, EC 2.7.6.5
   ATP + GTP -> AMP + Guanosine 3'-diphosphate 5'-triphosphate + H+  (cytosol)
   Genes: WP_076524290.1

63. Guanosine 3'-diphosphate 5'-triphosphate 3'-diphosphatase, EC 3.1.7.2
   Guanosine 3'-diphosphate 5'-triphosphate + H2O -> GTP + Diphosphate  (cytosol)

64. Hydroxyethylthiazole kinase, EC 2.7.1.50
   4-Methyl-5-(2-hydroxyethyl)-thiazole + ATP -> 4-Methyl-5-(2-phosphoethyl)-thiazole + ADP + H+  (cytosol)
   Genes: WP_076524228.1

65. Hydroxymethylpyrimidine kinase (ATP), EC 2.7.1.49
   4-Amino-5-hydroxymethyl-2-methylpyrimidine + ATP -> 4-Amino-2-methyl-5-phosphomethylpyrimidine + ADP + H+  (cytosol)
   Genes: WP_009708076.1 or WP_009711295.1

66. Isochorismate synthase, EC 5.4.4.2
   Chorismate <-> Isochorismate  (cytosol)
   Genes: WP_084189938.1

67. Isochorismatase, EC 3.3.2.1
   H2O + Isochorismate -> 2,3-Dihydro-2,3-dihydroxybenzoate + Pyruvate  (cytosol)

68. 2,3-dihydro-2,3-dihydroxybenzoate dehydrogenase, EC 1.3.1.28
   2,3-Dihydro-2,3-dihydroxybenzoate + NAD+ <-> 2,3-Dihydroxybenzoate + H+ + NADH  (cytosol)
   Genes: WP_076526121.1

69. 2,3-dihydroxybenzoate adenylate synthase, EC 2.7.7.58
   2,3-Dihydroxybenzoate + ATP + H+ -> (2,3-Dihydroxybenzoyl)adenylate + Diphosphate  (cytosol)

70. Enterochelin synthase
   3 (2,3-Dihydroxybenzoyl)adenylate + 3 L-seryl-AMP -> 6 AMP + Enterochelin + 6 H+  (cytosol)

71. 3-methyl-2-oxobutanoate hydroxymethyltransferase, EC 2.1.2.11
   3-Methyl-2-oxobutanoate + H2O + 5,10-Methylenetetrahydrofolate -> 2-Dehydropantoate + 5,6,7,8-Tetrahydrofolate  (cytosol)
   Genes: WP_009708570.1

72. 2-dehydropantoate 2-reductase, EC 1.1.1.169
   2-Dehydropantoate + H+ + NADPH -> NADP+ + (R)-Pantoate  (cytosol)
   Genes: WP_009712070.1 or WP_076525745.1 or WP_083820494.1

73. NAD diphosphatase, EC 3.6.1.9
   H2O + NAD+ -> AMP + 2 H+ + NMN  (cytosol)
   Genes: WP_076525669.1

74. Nicotinamide-nucleotide adenylyltransferase, EC 2.7.7.18
   ATP + H+ + NMN -> NAD+ + Diphosphate  (cytosol)
   Genes: WP_009709501.1

75. NAD kinase, EC 2.7.1.23
   ATP + NAD+ -> ADP + H+ + NADP+  (cytosol)
   Genes: WP_076522772.1

76. NAD synthase (nh3), EC 6.3.1.5
   ATP + Deamino-NAD+ + Ammonium -> AMP + H+ + NAD+ + Diphosphate  (cytosol)
   Genes: WP_009711023.1

77. Nicotinamidase, EC 3.5.1.19
   H2O + Nicotinamide -> Nicotinate + Ammonium  (cytosol)
   Genes: WP_076525739.1

78. Phosphopantothenoylcysteine decarboxylase, EC 4.1.1.36
   N-((R)-4-Phosphopantothenoyl)-L-cysteine + H+ -> CO2 + Pantetheine 4'-phosphate  (cytosol)
   Genes: WP_009709009.1

79. Pantetheine-phosphate adenylyltransferase, EC 2.7.7.3
   ATP + H+ + Pantetheine 4'-phosphate -> Dephospho-CoA + Diphosphate  (cytosol)
   Genes: WP_009708975.1

80. Dephospho-CoA kinase, EC 2.7.1.24
   ATP + Dephospho-CoA -> ADP + CoA + H+  (cytosol)
   Genes: WP_009712035.1 or WP_040387597.1

81. (L-seryl)adenylate synthase
   ATP + H+ + L-Serine <-> Diphosphate + L-seryl-AMP  (cytosol)
   Genes: WP_076524719.1 or WP_076524721.1

82. O-succinylbenzoate-CoA synthase, EC 4.2.1.113
   2-Succinyl-6-hydroxy-2,4-cyclohexadiene-1-carboxylate -> H2O + O-Succinylbenzoate  (cytosol)
   Genes: WP_076524320.1

83. O-succinylbenzoate-CoA ligase, EC 6.2.1.26
   ATP + CoA + O-Succinylbenzoate -> AMP + Diphosphate + O-Succinylbenzoyl-CoA  (cytosol)
   Genes: WP_076524607.1

84. Naphthoate synthase, EC 4.1.3.36
   O-Succinylbenzoyl-CoA -> CoA + 1,4-Dihydroxy-2-naphthoate  (cytosol)
   Genes: WP_076524326.1

85. Tyrosine lyase, EC 4.1.99.19
   S-Adenosyl-L-methionine + NADPH + L-Tyrosine -> P-Cresol + 5'-Deoxyadenosine + Dehydroglycine + H+ + L-Methionine + NADP+  (cytosol)
   Genes: WP_009709365.1

86. 5'-deoxyadenosine nuclosidase
   5'-Deoxyadenosine + H2O -> 5'-deoxyribose + Adenine  (cytosol)
   Genes: WP_084189798.1

87. Coproporphyrinogen oxidase (O2 required), EC 1.3.3.3
   Coproporphyrinogen III + 2 H+ + O2 -> 2 CO2 + 2 H2O + Protoporphyrinogen IX  (cytosol)
   Genes: WP_009709440.1 or WP_009709710.1

88. Protoporphyrinogen oxidase (aerobic), EC 1.3.3.4
   1.5 O2 + Protoporphyrinogen IX -> 3 H2O + Protoporphyrin  (cytosol)
   Genes: WP_076522928.1 or WP_084189878.1

89. Ferrochelatase, EC 4.99.1.1
   Fe2+ + Protoporphyrin -> 2 H+ + Protoheme  (cytosol)

90. Glutamate-1-semialdehyde aminotransferase, EC 5.4.3.8
   L-Glutamate 1-semialdehyde <-> 5-Amino-4-oxopentanoate  (cytosol)
   Genes: WP_009708170.1 or WP_040388147.1 or WP_076524230.1

91. Porphobilinogen synthase, EC 4.2.1.24
   2 5-Amino-4-oxopentanoate -> H+ + 2 H2O + Porphobilinogen  (cytosol)
   Genes: WP_076524801.1

92. Hydroxymethylbilane synthase, EC 4.3.1.8
   H2O + 4 Porphobilinogen -> Hydroxymethylbilane + 4 Ammonium  (cytosol)
   Genes: WP_009708166.1

93. Uroporphyrinogen-III synthase, EC 4.2.1.75
   Hydroxymethylbilane -> H2O + Uroporphyrinogen III  (cytosol)
   Genes: WP_076524799.1

94. Uroporphyrinogen methyltransferase, EC 2.1.1.107
   2 S-Adenosyl-L-methionine + Uroporphyrinogen III -> 2 S-Adenosyl-L-homocysteine + Dihydrosirohydrochlorin + H+  (cytosol)
   Genes: WP_076524799.1 or WP_076525112.1 or WP_076525186.1

95. Sirohydrochlorin dehydrogenase (NAD), EC 1.3.1.76
   Dihydrosirohydrochlorin + NAD+ -> H+ + NADH + Sirohydrochlorin  (cytosol)
   Genes: WP_076525112.1 or WP_076525186.1

96. Sirohydrochlorin ferrochelatase, EC 4.99.1.4
   Fe2+ + Sirohydrochlorin -> 3 H+ + Siroheme  (cytosol)
   Genes: WP_076525112.1 or WP_076525186.1

97. Uroporphyrinogen decarboxylase (uroporphyrinogen III), EC 4.1.1.37
   4 H+ + Uroporphyrinogen III -> 4 CO2 + Coproporphyrinogen III  (cytosol)
   Genes: WP_076522932.1

98. Glutamyl-tRNA reductase, EC 1.2.1.70
   L-Glutamyl-tRNA(Glu) + H+ + NADPH -> L-Glutamate 1-semialdehyde + NADP+ + TRNA (Glu)  (cytosol)
   Genes: WP_076524797.1

99. Glutamyl-tRNA synthetase, EC 6.1.1.24
   ATP + L-Glutamate + TRNA (Glu) -> AMP + L-Glutamyl-tRNA(Glu) + Diphosphate  (cytosol)
   Genes: WP_076525354.1

Genes: WP_084189798.1, WP_009711009.1, WP_009711105.1, WP_009709656.1, WP_076524051.1, WP_076525498.1, WP_009708743.1, WP_009711235.1, WP_076526345.1, WP_009708446.1, WP_009708572.1, WP_009710174.1, WP_009710750.1, WP_009709440.1, WP_009709710.1, WP_076522837.1, WP_076526121.1, WP_076524089.1, WP_076524807.1, WP_076523729.1, WP_076525253.1, WP_076522764.1, WP_040387145.1, WP_040387456.1, WP_076524470.1, WP_076525148.1, WP_076524270.1, WP_084190215.1, WP_009712035.1, WP_040387597.1, WP_009712070.1, WP_076525745.1, WP_083820494.1, WP_009708777.1, WP_076522766.1, WP_076523884.1, WP_009708764.1, WP_076524696.1, WP_076524946.1, WP_009708170.1, WP_040388147.1, WP_076524230.1, WP_076524797.1, WP_076525354.1, WP_009709330.1, WP_076522870.1, WP_076524290.1, WP_076524228.1, WP_009708166.1, WP_009708076.1, WP_009711295.1, WP_076525407.1, WP_076523380.1, WP_084189938.1, WP_009709675.1, WP_009710010.1, WP_076526489.1, WP_076523411.1, WP_009710871.1, WP_009708619.1, WP_040387580.1, WP_009708570.1, WP_076525669.1, WP_076522772.1, WP_009711023.1, WP_009709501.1, WP_076525739.1, WP_009710008.1, WP_076524326.1, WP_040387155.1, WP_076525978.1, WP_076525816.1, WP_009711592.1, WP_040387566.1, WP_076524801.1, WP_009709009.1, WP_076522928.1, WP_084189878.1, WP_009708975.1, WP_084190057.1, WP_076525434.1, WP_040387874.1, WP_009708447.1, WP_076524719.1, WP_076524721.1, WP_076525112.1, WP_076525186.1, WP_076524607.1, WP_076524320.1, WP_009709366.1, WP_076525954.1, WP_084190210.1, WP_040387068.1, WP_009709365.1, WP_076524799.1, WP_076522932.1